Receptor: NECTIN1
Organism: Ovis aries

Ligands in cell-cell communication lists:
CADM3: listed by ConnectomeDB2025; inferred from the human pair; PMID 15741237
CD96: listed by ConnectomeDB2025; inferred from the human pair; PMID 30759143
NECTIN1: listed by ConnectomeDB2025; inferred from the human pair; PMID 12011057
NECTIN3: listed by ConnectomeDB2025; inferred from the human pair; PMID 11544254, 12011057
NECTIN4: listed by ConnectomeDB2025; inferred from the human pair; PMID 11544254, 12011057